Organism: Brassica oleracea
Source: MapMan bin assignment (PLAZA 5.0)

Genes assigned to this bin (2):
- BolC2t09760H
- BolC6t38064H

MapMan bin: Cell cycle organisation > DNA replication > initiation > GINS DNA replication fork maintenance complex > component PSF1
Identifier: 13.2.2.5.1
Parent bin: Cell cycle organisation > DNA replication > initiation > GINS DNA replication fork maintenance complex
